Pyridoxine 5'-phosphate biosynthesis in Desulfoluna butyratoxydans

Class: Cofactor biosynthesis. Proteins placed by automatic annotation (unreviewed entries).

Sub-pathway: pyridoxine 5'-phosphate from D-erythrose 4-phosphate
Step 3 of 5: phosphoserine transaminase (EC 2.6.1.52). Genes: serC (MSL71_8550, A0A4U8YIQ5)
  4-(phosphooxy)-L-threonine + 2-oxoglutarate = (R)-3-hydroxy-2-oxo-4-phosphooxybutanoate + L-glutamate [RHEA:16573]
  O-phospho-L-serine + 2-oxoglutarate = 3-phosphooxypyruvate + L-glutamate [RHEA:14329]
Step 4 of 5: 4-hydroxythreonine-4-phosphate dehydrogenase (EC 1.1.1.262). Genes: pdxA (MSL71_1940, A0A4U8YMY6)
  4-(phosphooxy)-L-threonine + NAD(+) = 3-amino-2-oxopropyl phosphate + CO2 + NADH [RHEA:32275]
Step 5 of 5: pyridoxine 5'-phosphate synthase (EC 2.6.99.2). Genes: pdxJ (MSL71_12590, A0A4U8YJW0)
  3-amino-2-oxopropyl phosphate + 1-deoxy-D-xylulose 5-phosphate = pyridoxine 5'-phosphate + phosphate + 2 H2O + H(+) [RHEA:15265]
